Organism: Colletotrichum orbiculare MAFF 240422. Proteins placed by automatic annotation (unreviewed entries).

Member: enoyl-CoA hydratase 2 (EC 4.2.1.119); (3R)-hydroxyacyl-CoA dehydrogenase (EC 1.1.1.n12). Genes: fox-2 (Cob_v001916, A0A484G5I6)
  a (3R)-3-hydroxyacyl-CoA = a (2E)-enoyl-CoA + H2O [RHEA:26526]
  a (3R)-3-hydroxyacyl-CoA + NAD(+) = a 3-oxoacyl-CoA + NADH + H(+) [RHEA:32711]
Other members. Genes: Cob_v000265 (N4V3A8)

Pathway: fatty acid beta-oxidation (lipid metabolism) in Colletotrichum orbiculare MAFF 240422.
